Pathway: Selenocompound metabolism - Capsella rubella (pink shepherd's-purse)
KEGG pathway crb00450
Organism: Capsella rubella (pink shepherd's-purse) (Eukaryotes > Plants > Eudicots > Mustard family)
Projected from a reference pathway through KEGG orthologs, so not all of it need apply to this organism.
Class: Metabolism > Metabolism of other amino acids

## Reactions
  L-Selenocysteine => L-Alanine + Hydrogen selenide. L-Selenocysteine + Reduced acceptor <=> Hydrogen selenide + L-Alanine + Acceptor (R03599, EC 4.4.1.16). Catalysed by cysteine desulfurase / selenocysteine lyase: 17900443.
  Selenate => Adenylyl selenate. ATP + Selenate <=> Diphosphate + Adenylyl selenate (R04929, EC 2.7.7.4). Catalysed by 3'-phosphoadenosine 5'-phosphosulfate synthase: 17876846, 17879397, 17892575, 17900075.
  L-Selenocystathionine => Selenohomocysteine. L-Selenocystathionine + H2O <=> Selenohomocysteine + Ammonia + Pyruvate (R04941, EC 4.4.1.13). Catalysed by cysteine-S-conjugate beta-lyase: 17886024.
  Selenohomocysteine => L-Selenomethionine. Selenohomocysteine + 5-Methyltetrahydropteroyltri-L-glutamate <=> L-Selenomethionine + Tetrahydropteroyltri-L-glutamate (R09365, EC 2.1.1.14). Catalysed by 5-methyltetrahydropteroyltriglutamate--homocysteine methyltransferase: 17881507, 17881707, 17892116.
  L-Selenomethionine => Methaneselenol. L-Selenomethionine + H2O <=> Methaneselenol + Ammonia + 2-Oxobutanoate (R04770, EC 4.4.1.11). Catalysed by methionine-gamma-lyase: 17896242.
  L-Selenomethionine <=> Se-Methylselenomethionine. S-Adenosyl-L-methionine + L-Selenomethionine <=> S-Adenosyl-L-homocysteine + Se-Methylselenomethionine (R04772, EC 2.1.1.12). Catalysed by methionine S-methyltransferase: 17876741.
  L-Selenomethionine => Selenomethionyl-tRNA(Met). ATP + L-Selenomethionine + tRNA(Met) <=> AMP + Diphosphate + Selenomethionyl-tRNA(Met) (R04773, EC 6.1.1.10). Catalysed by methionyl-tRNA synthetase: 17878632, 17879532, 17887256.
  Selenite => Hydrogen selenide. Hydrogen selenide + 3 NADP+ + 3 H2O <=> Selenite + 3 NADPH + 5 H+ (R03596, EC 1.8.1.9). Catalysed by thioredoxin reductase (NADPH): 17877665, 17887729, 17891329.
  Methylselenic acid => Methaneselenol. 2 NADPH + 2 H+ + Methylselenic acid <=> 2 NADP+ + 2 H2O + Methaneselenol (R09372, EC 1.8.1.9). Catalysed by thioredoxin reductase (NADPH): 17877665, 17887729, 17891329.
